# Phenylalanine, tyrosine and tryptophan biosynthesis - Durio zibethinus (durian)
KEGG pathway dzi00400
Organism: Durio zibethinus (durian) (Eukaryotes > Plants > Eudicots > Mallow family)
Projected from a reference pathway through KEGG orthologs, so not all of it need apply to this organism.
Class: Metabolism > Amino acid metabolism

Shikimate pathway, phosphoenolpyruvate + erythrose-4P => chorismate (module M00022, complete in this genome):
Step 1: Phosphoenolpyruvate + D-Erythrose 4-phosphate => 2-Dehydro-3-deoxy-D-arabino-heptonate 7-phosphate. Phosphoenolpyruvate + D-Erythrose 4-phosphate + H2O <=> 2-Dehydro-3-deoxy-D-arabino-heptonate 7-phosphate + Orthophosphate (R01826, EC 2.5.1.54). Catalysed by 3-deoxy-7-phosphoheptulonate synthase: 111283579, 111290685, 111305090, 111312407, 111314940.
Step 2: 2-Dehydro-3-deoxy-D-arabino-heptonate 7-phosphate => 3-Dehydroquinate. 2-Dehydro-3-deoxy-D-arabino-heptonate 7-phosphate <=> 3-Dehydroquinate + Orthophosphate (R03083, EC 4.2.3.4). Catalysed by 3-dehydroquinate synthase: 111292245.
Step 3: 3-Dehydroquinate <=> 3-Dehydroshikimate. 3-Dehydroquinate <=> 3-Dehydroshikimate + H2O (R03084, EC 4.2.1.10). Catalysed by 3-dehydroquinate dehydratase / shikimate dehydrogenase: 111280103, 111295533, 111295988, 111296929, 111297983, 111305144, 111307162.
Step 4: 3-Dehydroshikimate <=> Shikimate. Shikimate + NADP+ <=> 3-Dehydroshikimate + NADPH + H+ (R02413, EC 1.1.1.25). Catalysed by 3-dehydroquinate dehydratase / shikimate dehydrogenase: 111280103, 111295533, 111295988, 111296929, 111297983, 111305144, 111307162.
Step 5: Shikimate => Shikimate 3-phosphate. ATP + Shikimate <=> ADP + Shikimate 3-phosphate (R02412, EC 2.7.1.71). Catalysed by shikimate kinase: 111293095, 111316393, 111316922.
Step 6: Shikimate 3-phosphate <=> 5-O-(1-Carboxyvinyl)-3-phosphoshikimate. Phosphoenolpyruvate + Shikimate 3-phosphate <=> Orthophosphate + 5-O-(1-Carboxyvinyl)-3-phosphoshikimate (R03460, EC 2.5.1.19). Catalysed by 3-phosphoshikimate 1-carboxyvinyltransferase: 111304608, 111304609, 111313782.
Step 7: 5-O-(1-Carboxyvinyl)-3-phosphoshikimate => Chorismate. 5-O-(1-Carboxyvinyl)-3-phosphoshikimate <=> Chorismate + Orthophosphate (R01714, EC 4.2.3.5). Catalysed by chorismate synthase: 111297021, 111310304.

Tryptophan biosynthesis, chorismate => tryptophan (module M00023, complete in this genome):
Step 1: Chorismate => Anthranilate. Chorismate + Ammonia <=> Anthranilate + Pyruvate + H2O (R00985, EC 4.1.3.27). Catalysed by anthranilate synthase component I: 111284654, 111301329, 111310133; anthranilate synthase component II: 111282821, 111288372. Alternatively: Chorismate + L-Glutamine <=> Anthranilate + Pyruvate + L-Glutamate (R00986, EC 4.1.3.27). Catalysed by anthranilate synthase component I: 111284654, 111301329, 111310133; anthranilate synthase component II: 111282821, 111288372.
Step 2: Anthranilate <=> N-(5-Phospho-D-ribosyl)anthranilate. N-(5-Phospho-D-ribosyl)anthranilate + Diphosphate <=> Anthranilate + 5-Phospho-alpha-D-ribose 1-diphosphate (R01073, EC 2.4.2.18). Catalysed by anthranilate phosphoribosyltransferase: 111289896, 111290255.
Step 3: N-(5-Phospho-D-ribosyl)anthranilate <=> 1-(2-Carboxyphenylamino)-1-deoxy-D-ribulose 5-phosphate (R03509, EC 5.3.1.24). Catalysed by phosphoribosylanthranilate isomerase: 111294044.
Step 4: 1-(2-Carboxyphenylamino)-1-deoxy-D-ribulose 5-phosphate <=> Indoleglycerol phosphate. 1-(2-Carboxyphenylamino)-1-deoxy-D-ribulose 5-phosphate <=> Indoleglycerol phosphate + CO2 + H2O (R03508, EC 4.1.1.48). Catalysed by indole-3-glycerol phosphate synthase: 111305533.
Step 5: Indoleglycerol phosphate <=> L-Tryptophan. L-Serine + Indoleglycerol phosphate <=> L-Tryptophan + D-Glyceraldehyde 3-phosphate + H2O (R02722, EC 4.2.1.20). Catalysed by tryptophan synthase alpha chain: 111306105; tryptophan synthase beta chain: 111275699, 111281337, 111287933; tryptophan synthase beta chain: TSBTYPE2 (111313623).

Phenylalanine biosynthesis, chorismate => arogenate => phenylalanine (module M00910, complete in this genome):
Step 1: Chorismate <=> Prephenate (R01715, EC 5.4.99.5). Catalysed by chorismate mutase: CM2 (111286253), 111288173, 111293069, CM3 (111317599).
Step 2: Prephenate => L-Arogenate. Oxaloacetate + L-Arogenate <=> L-Aspartate + Prephenate (R01731, EC 2.6.1.78). Catalysed by bifunctional aspartate aminotransferase and glutamate/aspartate-prephenate aminotransferase: 111291853, 111316949. Alternatively: L-Arogenate + 2-Oxoglutarate <=> Prephenate + L-Glutamate (R07276, EC 2.6.1.79). Catalysed by bifunctional aspartate aminotransferase and glutamate/aspartate-prephenate aminotransferase: 111291853, 111316949.
Step 3: L-Arogenate => L-Phenylalanine. L-Arogenate <=> L-Phenylalanine + H2O + CO2 (R00691, EC 4.2.1.51, 4.2.1.91). Catalysed by arogenate/prephenate dehydratase: 111275203, 111282625, 111285535, 111285940, 111301220, 111302105, 111303774.

Phenylalanine biosynthesis, chorismate => phenylpyruvate => phenylalanine (module M00024, partly present):
Step 1: Chorismate <=> Prephenate. Reaction R01715 (CM2, 111288173, 111293069, CM3), as in step 1 of module M00910.
Step 2: Prephenate => Phenylpyruvate. Prephenate <=> Phenylpyruvate + H2O + CO2 (R01373, EC 4.2.1.51, 4.2.1.91). Catalysed by arogenate/prephenate dehydratase: 111275203, 111282625, 111285535, 111285940, 111301220, 111302105, 111303774.
Step 3: Phenylpyruvate <=> L-Phenylalanine. L-Phenylalanine + 2-Oxoglutarate <=> Phenylpyruvate + L-Glutamate (R00694, EC 2.6.1.1, 2.6.1.5, 2.6.1.9). Catalysed by aspartate aminotransferase, chloroplastic: ASP5 (111286229), 111302861; tyrosine aminotransferase: TAT7 (111275860), 111286878, 111290950, 111290961, 111290976, 111298478; histidinol-phosphate aminotransferase: 111276728; aspartate aminotransferase, cytoplasmic: 111284590, 111299111, 111302930, 111302931, 111303202, 111309580; aspartate aminotransferase, mitochondrial: 111299691, 111307634; bifunctional aspartate aminotransferase and glutamate/aspartate-prephenate aminotransferase: 111291853, 111316949.

Further reactions:
3-(4-Hydroxyphenyl)pyruvate <=> L-Tyrosine. L-Tyrosine + 2-Oxoglutarate <=> 3-(4-Hydroxyphenyl)pyruvate + L-Glutamate (R00734, EC 2.6.1.1, 2.6.1.5, 2.6.1.9). Catalysed by aspartate aminotransferase, chloroplastic: ASP5, 111302861; tyrosine aminotransferase: TAT7, 111286878, 111290950, 111290961, 111290976, 111298478; histidinol-phosphate aminotransferase: 111276728; aspartate aminotransferase, cytoplasmic: 111284590, 111299111, 111302930, 111302931, 111303202, 111309580; aspartate aminotransferase, mitochondrial: 111299691, 111307634; bifunctional aspartate aminotransferase and glutamate/aspartate-prephenate aminotransferase: 111291853, 111316949.
L-Arogenate => L-Tyrosine. L-Arogenate + NADP+ <=> L-Tyrosine + CO2 + NADPH + H+ (R00733, EC 1.3.1.78). Catalysed by arogenate dehydrogenase (NADP+), plant: 111274419, 111284814, 111285339.
Indoleglycerol phosphate <=> Indole. Indoleglycerol phosphate <=> Indole + D-Glyceraldehyde 3-phosphate (R02340, EC 4.2.1.20). Catalysed by tryptophan synthase alpha chain: 111306105; tryptophan synthase beta chain: 111275699, 111281337, 111287933; tryptophan synthase beta chain: TSBTYPE2.
Indole => L-Tryptophan. L-Serine + Indole <=> L-Tryptophan + H2O (R00674, EC 4.2.1.20). Catalysed by tryptophan synthase alpha chain: 111306105; tryptophan synthase beta chain: 111275699, 111281337, 111287933; tryptophan synthase beta chain: TSBTYPE2.

Modules complete in this genome:
Shikimate pathway, phosphoenolpyruvate + erythrose-4P => chorismate (M00022)
Tryptophan biosynthesis, chorismate => tryptophan (M00023)
Tyrosine biosynthesis, chorismate => arogenate => tyrosine (M00040)
Phenylalanine biosynthesis, chorismate => arogenate => phenylalanine (M00910)
